A KEGG organism pathway
Organism: Nitrogeniibacter mangrovi (Prokaryotes > Bacteria > Betaproteobacteria > Nitrogeniibacter)
Projected from a reference pathway through KEGG orthologs, so not all of it need apply to this organism.

## Reactions
5-Fluoromuconolactone => 2-Maleylacetate. 5-Fluoromuconolactone + H2O <=> 2-Maleylacetate + Hydrofluoric acid (R08120, EC 3.1.1.45). Catalysed by carboxymethylenebutenolidase: G3580_02390.
4-Fluoromuconolactone => 2-Maleylacetate. 4-Fluoromuconolactone + H2O <=> 2-Maleylacetate + Hydrofluoric acid (R08121, EC 3.1.1.45). Catalysed by carboxymethylenebutenolidase: G3580_02390.

Name of this pathway: Fluorobenzoate degradation - Nitrogeniibacter mangrovi
KEGG pathway azq00364
Class: Metabolism > Xenobiotics biodegradation and metabolism
